Pathway: Histidine metabolism - Shewanella inventionis
KEGG pathway sinv00340
Organism: Shewanella inventionis (Prokaryotes > Bacteria > other Gammaproteobacteria > Shewanella)
The steps and any description are KEGG's general ones. This genome's genes are matched to them by orthology.
Class: Metabolism > Amino acid metabolism

## Histidine biosynthesis, PRPP => histidine (module M00026, complete in this genome)
1) 5-Phospho-alpha-D-ribose 1-diphosphate <=> 1-(5-Phospho-D-ribosyl)-ATP. 1-(5-Phospho-D-ribosyl)-ATP + Diphosphate <=> ATP + 5-Phospho-alpha-D-ribose 1-diphosphate (R01071, EC 2.4.2.17). Catalysed by ATP phosphoribosyltransferase: hisG (K8B83_14480).
2) 1-(5-Phospho-D-ribosyl)-ATP => Phosphoribosyl-AMP. 1-(5-Phospho-D-ribosyl)-ATP + H2O <=> Phosphoribosyl-AMP + Diphosphate (R04035, EC 3.6.1.31). Catalysed by phosphoribosyl-AMP cyclohydrolase / phosphoribosyl-ATP pyrophosphohydrolase: hisIE (K8B83_14515).
3) Phosphoribosyl-AMP => 5-(5-Phospho-D-ribosylaminoformimino)-1-(5-phosphoribosyl)-imidazole-4-carboxamide. Phosphoribosyl-AMP + H2O <=> 5-(5-Phospho-D-ribosylaminoformimino)-1-(5-phosphoribosyl)-imidazole-4-carboxamide (R04037, EC 3.5.4.19). Catalysed by phosphoribosyl-AMP cyclohydrolase / phosphoribosyl-ATP pyrophosphohydrolase: hisIE.
4) 5-(5-Phospho-D-ribosylaminoformimino)-1-(5-phosphoribosyl)-imidazole-4-carboxamide <=> N-(5'-Phospho-D-1'-ribulosylformimino)-5-amino-1-(5''-phospho-D-ribosyl)-4-imidazolecarboxamide (R04640, EC 5.3.1.16). Catalysed by phosphoribosylformimino-5-aminoimidazole carboxamide ribotide isomerase: hisA (K8B83_14505).
5) N-(5'-Phospho-D-1'-ribulosylformimino)-5-amino-1-(5''-phospho-D-ribosyl)-4-imidazolecarboxamide => D-erythro-1-(Imidazol-4-yl)glycerol 3-phosphate. N-(5'-Phospho-D-1'-ribulosylformimino)-5-amino-1-(5''-phospho-D-ribosyl)-4-imidazolecarboxamide + L-Glutamine <=> D-erythro-1-(Imidazol-4-yl)glycerol 3-phosphate + 1-(5'-Phosphoribosyl)-5-amino-4-imidazolecarboxamide + L-Glutamate (R04558, EC 4.3.2.10). Catalysed by imidazole glycerol-phosphate synthase subunit HisF: hisF (K8B83_14510); imidazole glycerol-phosphate synthase subunit HisH: hisH (K8B83_14500).
6) D-erythro-1-(Imidazol-4-yl)glycerol 3-phosphate => 3-(Imidazol-4-yl)-2-oxopropyl phosphate. D-erythro-1-(Imidazol-4-yl)glycerol 3-phosphate <=> 3-(Imidazol-4-yl)-2-oxopropyl phosphate + H2O (R03457, EC 4.2.1.19). Catalysed by imidazoleglycerol-phosphate dehydratase / histidinol-phosphatase: hisB (K8B83_14495).
7) 3-(Imidazol-4-yl)-2-oxopropyl phosphate <=> L-Histidinol phosphate. L-Histidinol phosphate + 2-Oxoglutarate <=> 3-(Imidazol-4-yl)-2-oxopropyl phosphate + L-Glutamate (R03243, EC 2.6.1.9). Catalysed by histidinol-phosphate aminotransferase: hisC (K8B83_14490).
8) L-Histidinol phosphate => L-Histidinol. L-Histidinol phosphate + H2O <=> L-Histidinol + Orthophosphate (R03013, EC 3.1.3.15). Catalysed by imidazoleglycerol-phosphate dehydratase / histidinol-phosphatase: hisB.
9) L-Histidinol => L-Histidinal. L-Histidinol + NAD+ <=> L-Histidinal + NADH + H+ (R03012, EC 1.1.1.23). Catalysed by histidinol dehydrogenase: hisD (K8B83_14485).
10) L-Histidinal => L-Histidine. L-Histidinal + H2O + NAD+ <=> L-Histidine + NADH + H+ (R01163, EC 1.1.1.23). Catalysed by histidinol dehydrogenase: hisD.

## Histidine degradation, histidine => N-formiminoglutamate => glutamate (module M00045, complete in this genome)
1) L-Histidine => Urocanate. L-Histidine <=> Urocanate + Ammonia (R01168, EC 4.3.1.3). Catalysed by histidine ammonia-lyase: K8B83_00200, hutH (K8B83_01420).
2) Urocanate => 4-Imidazolone-5-propanoate. 4-Imidazolone-5-propanoate <=> Urocanate + H2O (R02914, EC 4.2.1.49). Catalysed by urocanate hydratase: K8B83_01425.
3) 4-Imidazolone-5-propanoate => N-Formimino-L-glutamate. 4-Imidazolone-5-propanoate + H2O <=> N-Formimino-L-glutamate (R02288, EC 3.5.2.7). Catalysed by imidazolonepropionase: hutI (K8B83_01435).
4) N-Formimino-L-glutamate => N-Formyl-L-glutamate. Reaction R02286. No gene is listed for this step.
5) N-Formyl-L-glutamate => L-Glutamate. Reaction R00525. No gene is listed for this step.
Alternative to steps 4-5: N-Formimino-L-glutamate => L-Glutamate. N-Formimino-L-glutamate + H2O <=> L-Glutamate + Formamide (R02285, EC 3.5.3.8). Catalysed by formiminoglutamase: K8B83_20875.

## Further reactions
L-Glutamate + L-Cysteine => gamma-L-Glutamyl-L-cysteine. ATP + L-Glutamate + L-Cysteine <=> ADP + Orthophosphate + gamma-L-Glutamyl-L-cysteine (R00894, EC 6.3.2.2). Catalysed by glutamate---cysteine ligase: gshA (K8B83_08510).

## Modules complete in this genome
Histidine biosynthesis, PRPP => histidine (M00026)
Histidine degradation, histidine => N-formiminoglutamate => glutamate (M00045)
